A KEGG organism pathway
Organism: Roseinatronobacter bogoriensis subsp. barguzinensis (Prokaryotes > Bacteria > Alphaproteobacteria > Roseinatronobacter)
The steps and any description are KEGG's general ones. This genome's genes are matched to them by orthology.

## Reaction sequence 1 (genes listed for only part of it)
1) 5-(2-Hydroxyethyl)-4-methylthiazole => 4-Methyl-5-(2-phosphooxyethyl)thiazole. Reaction R04448. No gene is listed for this step.
2) New starting compound: 4-Amino-5-hydroxymethyl-2-methylpyrimidine => 4-Amino-2-methyl-5-(phosphooxymethyl)pyrimidine. ATP + 4-Amino-5-hydroxymethyl-2-methylpyrimidine <=> ADP + 4-Amino-2-methyl-5-(phosphooxymethyl)pyrimidine (R03471, EC 2.7.1.49). Catalysed by hydroxymethylpyrimidine/phosphomethylpyrimidine kinase: thiD (BG454_05850).
3) 4-Amino-2-methyl-5-(phosphooxymethyl)pyrimidine => 4-Amino-5-hydroxymethyl-2-methylpyrimidine diphosphate. ATP + 4-Amino-2-methyl-5-(phosphooxymethyl)pyrimidine <=> ADP + 4-Amino-5-hydroxymethyl-2-methylpyrimidine diphosphate (R04509, EC 2.7.4.7). Catalysed by hydroxymethylpyrimidine/phosphomethylpyrimidine kinase: thiD.
4) 4-Amino-5-hydroxymethyl-2-methylpyrimidine diphosphate + 4-Methyl-5-(2-phosphooxyethyl)thiazole => Thiamin monophosphate. 4-Amino-5-hydroxymethyl-2-methylpyrimidine diphosphate + 4-Methyl-5-(2-phosphooxyethyl)thiazole <=> Diphosphate + Thiamin monophosphate (R03223, EC 2.5.1.3). Catalysed by thiamine-phosphate pyrophosphorylase: BG454_13930, BG454_05870.

## Further reactions
- 1-Deoxy-D-xylulose 5-phosphate + Iminoglycine + Thiocarboxy-[sulfur-carrier protein] => 2-[(2R,5Z)-2-Carboxy-4-methylthiazol-5(2H)-ylidene]ethyl phosphate. 1-Deoxy-D-xylulose 5-phosphate + Iminoglycine + Thiocarboxy-[sulfur-carrier protein] <=> 2-[(2R,5Z)-2-Carboxy-4-methylthiazol-5(2H)-ylidene]ethyl phosphate + Sulfur-carrier protein + 2 H2O (R10247, EC 2.8.1.10). Catalysed by thiazole synthase: BG454_05865.
- 4-Amino-5-hydroxymethyl-2-methylpyrimidine diphosphate + 2-(2-Carboxy-4-methylthiazol-5-yl)ethyl phosphate => Thiamin monophosphate. 4-Amino-5-hydroxymethyl-2-methylpyrimidine diphosphate + 2-(2-Carboxy-4-methylthiazol-5-yl)ethyl phosphate <=> Thiamin monophosphate + Diphosphate + CO2 (R10712, EC 2.5.1.3). Catalysed by thiamine-phosphate pyrophosphorylase: BG454_13930, BG454_05870.
- Glycine => Iminoglycine. Glycine + Oxygen <=> Iminoglycine + Hydrogen peroxide (R07463, EC 1.4.3.19). Catalysed by glycine oxidase: BG454_05855, BG454_07780.
- Thiamine => Thiamin diphosphate. ATP + Thiamine <=> AMP + Thiamin diphosphate (R00619, EC 2.7.6.2). Catalysed by thiamine pyrophosphokinase: BG454_18645.
- Thiamin diphosphate => Thiamin triphosphate. Thiamin diphosphate + ADP <=> Thiamin triphosphate + AMP (R11319, EC 2.7.4.3). Catalysed by adenylate kinase: BG454_17105.
- Thiamine => 4-Amino-5-hydroxymethyl-2-methylpyrimidine + 5-(2-Hydroxyethyl)-4-methylthiazole. Thiamine + H2O <=> 4-Amino-5-hydroxymethyl-2-methylpyrimidine + 5-(2-Hydroxyethyl)-4-methylthiazole + H+ (R02133, EC 3.5.99.2). Catalysed by thiaminase (transcriptional activator TenA): BG454_18390, tenA (BG454_05885).
- 4-Amino-5-aminomethyl-2-methylpyrimidine => 4-Amino-5-hydroxymethyl-2-methylpyrimidine. 4-Amino-5-aminomethyl-2-methylpyrimidine + H2O <=> 4-Amino-5-hydroxymethyl-2-methylpyrimidine + Ammonia (R09993, EC 3.5.99.2). Catalysed by thiaminase (transcriptional activator TenA): BG454_18390, tenA.
- D-Glyceraldehyde 3-phosphate + Pyruvate => 1-Deoxy-D-xylulose 5-phosphate. Pyruvate + D-Glyceraldehyde 3-phosphate <=> 1-Deoxy-D-xylulose 5-phosphate + CO2 (R05636, EC 2.2.1.7). Catalysed by 1-deoxy-D-xylulose-5-phosphate synthase: dxs (BG454_15995), dxs (BG454_03080).
- [Enzyme]-cysteine + L-Cysteine => [Enzyme]-S-sulfanylcysteine. [Enzyme]-cysteine + L-Cysteine <=> [Enzyme]-S-sulfanylcysteine + L-Alanine (R07460, EC 2.8.1.7). Catalysed by cysteine desulfurase: BG454_10460.

The pathway described above: Thiamine metabolism - Roseinatronobacter bogoriensis subsp. barguzinensis
KEGG pathway rbg00730
Class: Metabolism > Metabolism of cofactors and vitamins
